MapMan bin: Lipid metabolism > fatty acid biosynthesis > fatty acid desaturation > electron supply > cytochrome electron shuttle hemoprotein (Cyt-b5)
Species: Sequoiadendron giganteum
Database: MapMan bin assignment (PLAZA 5.0)
Identifier: 5.1.7.1.2
Parent bin: Lipid metabolism > fatty acid biosynthesis > fatty acid desaturation > electron supply

Genes assigned to this bin (5):
SEGI_12148, SEGI_31187, SEGI_11152, SEGI_35141, SEGI_12642
